# O-Antigen nucleotide sugar biosynthesis - Rugosibacter aromaticivorans
KEGG pathway rbu00541
Organism: Rugosibacter aromaticivorans (Prokaryotes > Bacteria > Betaproteobacteria > Rugosibacter)
Projected from a reference pathway through KEGG orthologs, so not all of it need apply to this organism.
Class: Metabolism > Glycan biosynthesis and metabolism

## CMP-KDO biosynthesis, ribulose-5P => CMP-KDO (module M00063, complete in this genome)
Step 1: D-Ribulose 5-phosphate <=> D-Arabinose 5-phosphate. D-Arabinose 5-phosphate <=> D-Ribulose 5-phosphate (R01530, EC 5.3.1.13). Catalysed by arabinose-5-phosphate isomerase: PG1C_05850.
Step 2: D-Arabinose 5-phosphate => 3-Deoxy-D-manno-octulosonate 8-phosphate. 3-Deoxy-D-manno-octulosonate 8-phosphate + Orthophosphate <=> Phosphoenolpyruvate + D-Arabinose 5-phosphate + H2O (R03254, EC 2.5.1.55). Catalysed by 2-dehydro-3-deoxyphosphooctonate aldolase (KDO 8-P synthase): PG1C_07440.
Step 3: 3-Deoxy-D-manno-octulosonate 8-phosphate => 3-Deoxy-D-manno-octulosonate. 3-Deoxy-D-manno-octulosonate 8-phosphate + H2O <=> 3-Deoxy-D-manno-octulosonate + Orthophosphate (R03350, EC 3.1.3.45). Catalysed by 3-deoxy-D-manno-octulosonate 8-phosphate phosphatase (KDO 8-P phosphatase): PG1C_05845.
Step 4: 3-Deoxy-D-manno-octulosonate => CMP-3-deoxy-D-manno-octulosonate. CTP + 3-Deoxy-D-manno-octulosonate <=> Diphosphate + CMP-3-deoxy-D-manno-octulosonate (R03351, EC 2.7.7.38). Catalysed by 3-deoxy-manno-octulosonate cytidylyltransferase (CMP-KDO synthetase): PG1C_08440.

## dTDP-L-Rha biosynthesis, Glc-1P => dTDP-L-Rha (module M00793, complete in this genome)
Step 1: D-Glucose 1-phosphate => dTDP-glucose. dTTP + D-Glucose 1-phosphate <=> Diphosphate + dTDP-glucose (R02328, EC 2.7.7.24). Catalysed by glucose-1-phosphate thymidylyltransferase: PG1C_09085.
Step 2: dTDP-glucose => dTDP-4-oxo-6-deoxy-D-glucose. dTDP-glucose <=> dTDP-4-oxo-6-deoxy-D-glucose + H2O (R06513, EC 4.2.1.46). Catalysed by dTDP-glucose 4,6-dehydratase: PG1C_09095.
Step 3: dTDP-4-oxo-6-deoxy-D-glucose <=> dTDP-4-dehydro-beta-L-rhamnose (R06514, EC 5.1.3.13). Catalysed by dTDP-4-dehydrorhamnose 3,5-epimerase: PG1C_09070.
Step 4: dTDP-4-dehydro-beta-L-rhamnose => dTDP-L-rhamnose. dTDP-L-rhamnose + NADP+ <=> dTDP-4-dehydro-beta-L-rhamnose + NADPH + H+ (R02777, EC 1.1.1.133). Catalysed by dTDP-4-dehydrorhamnose reductase: PG1C_09090.

## ADP-LDmanHep biosynthesis, sedoheptulose-7P => ADP-LDmanHep (module M00064, partly present)
Step 1: Sedoheptulose 7-phosphate <=> D-glycero-beta-D-manno-Heptose 7-phosphate (R05645, EC 5.3.1.28). Catalysed by D-sedoheptulose 7-phosphate isomerase: PG1C_10515.
Step 2: D-glycero-beta-D-manno-Heptose 7-phosphate => D-glycero-beta-D-manno-Heptose 1,7-bisphosphate. Reaction R05646. No gene is listed for this step.
Step 3: D-glycero-beta-D-manno-Heptose 1,7-bisphosphate => D-glycero-beta-D-manno-Heptose 1-phosphate. D-glycero-beta-D-manno-Heptose 1,7-bisphosphate + H2O <=> D-glycero-beta-D-manno-Heptose 1-phosphate + Orthophosphate (R05647, EC 3.1.3.82). Catalysed by D-glycero-D-manno-heptose 1,7-bisphosphate phosphatase: PG1C_07085.
Step 4: D-glycero-beta-D-manno-Heptose 1-phosphate => ADP-D-glycero-beta-D-manno-heptose. ATP + D-glycero-beta-D-manno-Heptose 1-phosphate <=> Diphosphate + ADP-D-glycero-beta-D-manno-heptose (R05644, EC 2.7.7.70). Catalysed by D-glycero-beta-D-manno-heptose 1-phosphate adenylyltransferase: PG1C_10525.
Step 5: ADP-D-glycero-beta-D-manno-heptose <=> ADP-L-glycero-beta-D-manno-heptose (R05176, EC 5.1.3.20). Catalysed by ADP-L-glycero-D-manno-heptose 6-epimerase: PG1C_08650.

## CDP-Tyv biosynthesis, Glc-1P => CDP-Par => CDP-Tyv (module M01029, partly present)
Step 1: D-Glucose 1-phosphate <=> CDP-glucose. CTP + D-Glucose 1-phosphate <=> Diphosphate + CDP-glucose (R00956, EC 2.7.7.33). Catalysed by glucose-1-phosphate cytidylyltransferase: PG1C_08975.
Step 2: CDP-glucose => CDP-4-dehydro-6-deoxy-D-glucose. CDP-glucose <=> CDP-4-dehydro-6-deoxy-D-glucose + H2O (R02426, EC 4.2.1.45). Catalysed by CDP-glucose 4,6-dehydratase: PG1C_08970.
Step 3: CDP-4-dehydro-6-deoxy-D-glucose => CDP-4-dehydro-3,6-dideoxy-D-glucose. CDP-4-dehydro-3,6-dideoxy-D-glucose + NAD+ + H2O <=> CDP-4-dehydro-6-deoxy-D-glucose + NADH + H+ (R03391, EC 1.17.1.1). Catalysed by CDP-4-dehydro-6-deoxyglucose reductase, E3: PG1C_13280; CDP-4-dehydro-6-deoxyglucose reductase, E1: PG1C_08960. Alternatively: CDP-4-dehydro-3,6-dideoxy-D-glucose + NADP+ + H2O <=> CDP-4-dehydro-6-deoxy-D-glucose + NADPH + H+ (R03392, EC 1.17.1.1). Catalysed by CDP-4-dehydro-6-deoxyglucose reductase, E3: PG1C_13280; CDP-4-dehydro-6-deoxyglucose reductase, E1: PG1C_08960.
Step 4: CDP-4-dehydro-3,6-dideoxy-D-glucose => CDP-3,6-dideoxy-D-glucose. Reaction R04265. No gene is listed for this step.
Step 5: CDP-3,6-dideoxy-D-glucose <=> CDP-3,6-dideoxy-D-mannose. Reaction R04266. No gene is listed for this step.

## Und-P-alpha-L-Ara4N biosynthesis, UDP-Glc => UDP-L-Ara4FN => Und-P-alpha-L-Ara4N (module M00761, partly present)
Step 1: UDP-glucose => UDP-glucuronate. UDP-glucose + H2O + 2 NAD+ <=> UDP-glucuronate + 2 NADH + 2 H+ (R00286, EC 1.1.1.22). Catalysed by UDPglucose 6-dehydrogenase: PG1C_10945.
Step 2: UDP-glucuronate => UDP-L-Ara4O. Reaction R07658. No gene is listed for this step.
Step 3: UDP-L-Ara4O => UDP-L-Ara4N. Reaction R07659. No gene is listed for this step.
Step 4: UDP-L-Ara4N => UDP-L-Ara4FN. Reaction R07660. No gene is listed for this step.
Step 5: UDP-L-Ara4FN => Undecaprenyl phosphate alpha-L-Ara4FN. UDP-L-Ara4FN + di-trans,poly-cis-Undecaprenyl phosphate <=> Undecaprenyl phosphate alpha-L-Ara4FN + UDP (R07661, EC 2.4.2.53). Catalysed by undecaprenyl-phosphate 4-deoxy-4-formamido-L-arabinose transferase: PG1C_11815.
Step 6: Undecaprenyl phosphate alpha-L-Ara4FN => Undecaprenyl phosphate alpha-L-Ara4N. Undecaprenyl phosphate alpha-L-Ara4FN + H2O <=> Undecaprenyl phosphate alpha-L-Ara4N + Formate (R07662, EC 3.5.1.-). Catalysed by undecaprenyl phosphate-alpha-L-ara4FN deformylase: PG1C_11800.

## GDP-DDmanHep biosynthesis, sedoheptulose-7P => GDP-DDmanHep (module M01028, partly present)
Step 1: Sedoheptulose 7-phosphate <=> D-glycero-alpha-D-manno-Heptose 7-phosphate (R09769, EC 5.3.1.28). Catalysed by D-sedoheptulose 7-phosphate isomerase: PG1C_10515.
Step 2: D-glycero-alpha-D-manno-Heptose 7-phosphate => D-glycero-alpha-D-manno-Heptose 1,7-bisphosphate. Reaction R09770. No gene is listed for this step.
Step 3: D-glycero-alpha-D-manno-Heptose 1,7-bisphosphate => D-glycero-alpha-D-manno-Heptose 1-phosphate. D-glycero-alpha-D-manno-Heptose 1,7-bisphosphate + H2O <=> D-glycero-alpha-D-manno-Heptose 1-phosphate + Orthophosphate (R09771, EC 3.1.3.83). Catalysed by D-glycero-D-manno-heptose 1,7-bisphosphate phosphatase: PG1C_07085.
Step 4: D-glycero-alpha-D-manno-Heptose 1-phosphate => GDP-D-glycero-alpha-D-manno-heptose. Reaction R09772. No gene is listed for this step.

## UDP-GalNAcA biosynthesis, UDP-GlcNAc => UDP-GalNAcA (module M01036, partly present)
Step 1: UDP-N-acetyl-alpha-D-glucosamine => UDP-N-acetyl-2-amino-2-deoxy-D-glucuronate. UDP-N-acetyl-alpha-D-glucosamine + 2 NAD+ + H2O <=> UDP-N-acetyl-2-amino-2-deoxy-D-glucuronate + 2 NADH + 2 H+ (R00421, EC 1.1.1.136). Catalysed by UDP-N-acetyl-D-glucosamine/UDP-N-acetyl-D-galactosamine dehydrogenase: PG1C_00735.
Step 2: UDP-N-acetyl-2-amino-2-deoxy-D-glucuronate <=> UDP-N-acetyl-D-galactosaminuronic acid. Reaction R08706. No gene is listed for this step.
Step 3: From the substrate of step 1: UDP-N-acetyl-alpha-D-glucosamine => UDP-N-acetyl-D-galactosamine. Reaction R00418. No gene is listed for this step.
Step 4: UDP-N-acetyl-D-galactosamine => UDP-N-acetyl-D-galactosaminuronic acid. UDP-N-acetyl-D-galactosamine + 2 NAD+ + H2O <=> UDP-N-acetyl-D-galactosaminuronic acid + 2 NADH + 2 H+ (R06894, EC 1.1.1.-). Catalysed by UDP-N-acetyl-D-glucosamine/UDP-N-acetyl-D-galactosamine dehydrogenase: PG1C_00735.

## Further reactions
D-Mannose 1-phosphate <=> GDP-mannose. GTP + D-Mannose 1-phosphate <=> Diphosphate + GDP-mannose (R00885, EC 2.7.7.13). Catalysed by mannose-1-phosphate guanylyltransferase / mannose-6-phosphate isomerase: cpsB (PG1C_10970).
D-Glucose 1-phosphate <=> UDP-glucose. UTP + D-Glucose 1-phosphate <=> Diphosphate + UDP-glucose (R00289, EC 2.7.7.9). Catalysed by UTP--glucose-1-phosphate uridylyltransferase: PG1C_04500.
N-Acetyl-alpha-D-glucosamine 1-phosphate => UDP-N-acetyl-alpha-D-glucosamine. UTP + N-Acetyl-alpha-D-glucosamine 1-phosphate <=> Diphosphate + UDP-N-acetyl-alpha-D-glucosamine (R00416, EC 2.7.7.23). Catalysed by bifunctional UDP-N-acetylglucosamine pyrophosphorylase / glucosamine-1-phosphate N-acetyltransferase: glmU (PG1C_12745).

## Modules complete in this genome
CMP-KDO biosynthesis, ribulose-5P => CMP-KDO (M00063)
dTDP-L-Rha biosynthesis, Glc-1P => dTDP-L-Rha (M00793)
